Cell Envelope Biosynthesis in Streptomyces pathocidini NRRL B 24287
Subsystem of EMBL GEMs Streptomyces pathocidini NRRL B 24287, a genome-scale metabolic model of Streptomyces pathocidini NRRL B 24287. It holds 107 reactions and 45 genes.
The model file names no subsystems; reactions are grouped by the subsystem or pathway that their identifiers have in BiGG, VMH, KEGG or MetaCyc, so a group may be only a fragment of its pathway.

1. 3-oxoacyl-[acyl-carrier-protein] reductase (n-C4:0), EC 1.1.1.100
   Acetoacetyl-ACP + H+ + NADPH ⇌ (3R)-3-Hydroxyacyl-[acyl-carrier protein] + NADP+  (cytosol)
   Genes: WP_055471422.1 or WP_055471641.1 or WP_055472728.1 or WP_055473276.1 or WP_055474058.1 or WP_079101681.1

2. 3-hydroxyacyl-[acyl-carrier-protein] dehydratase (n-C4:0), EC 4.2.1.58
   (3R)-3-Hydroxyacyl-[acyl-carrier protein] → But-2-enoyl-[acyl-carrier protein] + H2O  (cytosol)

3. Enoyl-[acyl-carrier-protein] reductase (NADH) (n-C4:0), EC 2.3.1.-
   But-2-enoyl-[acyl-carrier protein] + H+ + NADH → Butyryl-ACP (n-C4:0ACP) + NAD+  (cytosol)
   Genes: WP_055470327.1

4. 3-oxoacyl-[acyl-carrier-protein] synthase (n-C6:0), EC 2.3.1.86
   Butyryl-ACP (n-C4:0ACP) + H+ + Malonyl-[acyl-carrier protein] → 3-Oxohexanoyl-[acyl-carrier protein] + Acyl carrier protein + CO2  (cytosol)
   Genes: WP_055472099.1 or WP_079101682.1

5. 3-oxoacyl-[acyl-carrier-protein] reductase (n-C6:0), EC 2.3.1.86
   3-Oxohexanoyl-[acyl-carrier protein] + H+ + NADPH ⇌ (R)-3-Hydroxyhexanoyl-[acyl-carrier protein] + NADP+  (cytosol)
   Genes: WP_055471422.1 or WP_055471641.1 or WP_055472728.1 or WP_055473276.1 or WP_055474058.1 or WP_079101681.1

6. 3-hydroxyacyl-[acyl-carrier-protein] dehydratase (n-C6:0), EC 4.2.1.59
   (R)-3-Hydroxyhexanoyl-[acyl-carrier protein] → H2O + Trans-Hex-2-enoyl-[acyl-carrier protein]  (cytosol)

7. Enoyl-[acyl-carrier-protein] reductase (NADH) (n-C6:0), EC 2.3.1.-
   H+ + NADH + Trans-Hex-2-enoyl-[acyl-carrier protein] → Hexanoyl-ACP (n-C6:0ACP) + NAD+  (cytosol)
   Genes: WP_055470327.1

8. 3-oxoacyl-[acyl-carrier-protein] synthase (n-C8:0), EC 2.3.1.86
   H+ + Hexanoyl-ACP (n-C6:0ACP) + Malonyl-[acyl-carrier protein] → 3-Oxooctanoyl-[acyl-carrier protein] + Acyl carrier protein + CO2  (cytosol)
   Genes: WP_055472099.1 or WP_079101682.1

9. 3-oxoacyl-[acyl-carrier-protein] reductase (n-C8:0), EC 2.3.1.86
   3-Oxooctanoyl-[acyl-carrier protein] + H+ + NADPH ⇌ (R)-3-Hydroxyoctanoyl-[acyl-carrier protein] + NADP+  (cytosol)
   Genes: WP_055471422.1 or WP_055471641.1 or WP_055472728.1 or WP_055473276.1 or WP_055474058.1 or WP_079101681.1

10. 3-hydroxyacyl-[acyl-carrier-protein] dehydratase (n-C8:0), EC 4.2.1.59
   (R)-3-Hydroxyoctanoyl-[acyl-carrier protein] → H2O + Trans-Oct-2-enoyl-[acyl-carrier protein]  (cytosol)

11. Enoyl-[acyl-carrier-protein] reductase (NADH) (n-C8:0), EC 2.3.1.-
   H+ + NADH + Trans-Oct-2-enoyl-[acyl-carrier protein] → NAD+ + Octanoyl-ACP (n-C8:0ACP)  (cytosol)
   Genes: WP_055470327.1

12. 3-oxoacyl-[acyl-carrier-protein] synthase (n-C10:0), EC 2.3.1.86
   H+ + Malonyl-[acyl-carrier protein] + Octanoyl-ACP (n-C8:0ACP) → 3-Oxodecanoyl-[acyl-carrier protein] + Acyl carrier protein + CO2  (cytosol)
   Genes: WP_055472099.1 or WP_079101682.1

13. 3-oxoacyl-[acyl-carrier-protein] reductase (n-C10:0), EC 2.3.1.86
   3-Oxodecanoyl-[acyl-carrier protein] + H+ + NADPH ⇌ (R)-3-Hydroxydecanoyl-[acyl-carrier protein] + NADP+  (cytosol)
   Genes: WP_055471422.1 or WP_055471641.1 or WP_055472728.1 or WP_055473276.1 or WP_055474058.1 or WP_079101681.1

14. 3-hydroxyacyl-[acyl-carrier-protein] dehydratase (n-C10:0), EC 4.2.1.59
   (R)-3-Hydroxydecanoyl-[acyl-carrier protein] → H2O + Trans-Dec-2-enoyl-[acyl-carrier protein]  (cytosol)

15. Enoyl-[acyl-carrier-protein] reductase (NADH) (n-C10:0), EC 2.3.1.-
   H+ + NADH + Trans-Dec-2-enoyl-[acyl-carrier protein] → Decanoyl-ACP (n-C10:0ACP) + NAD+  (cytosol)
   Genes: WP_055470327.1

16. 3-oxoacyl-[acyl-carrier-protein] synthase (n-C12:0), EC 2.3.1.86
   Decanoyl-ACP (n-C10:0ACP) + H+ + Malonyl-[acyl-carrier protein] → 3-Oxododecanoyl-[acyl-carrier protein] + Acyl carrier protein + CO2  (cytosol)
   Genes: WP_055472099.1 or WP_079101682.1

17. 3-oxoacyl-[acyl-carrier-protein] reductase (n-C12:0), EC 2.3.1.86
   3-Oxododecanoyl-[acyl-carrier protein] + H+ + NADPH ⇌ (R)-3-Hydroxydodecanoyl-[acyl-carrier protein] + NADP+  (cytosol)
   Genes: WP_055471422.1 or WP_055471641.1 or WP_055472728.1 or WP_055473276.1 or WP_055474058.1 or WP_079101681.1

18. 3-hydroxyacyl-[acyl-carrier-protein] dehydratase (n-C12:0), EC 4.2.1.59
   (R)-3-Hydroxydodecanoyl-[acyl-carrier protein] → H2O + Trans-Dodec-2-enoyl-[acyl-carrier protein]  (cytosol)

19. Enoyl-[acyl-carrier-protein] reductase (NADH) (n-C12:0), EC 2.3.1.-
   H+ + NADH + Trans-Dodec-2-enoyl-[acyl-carrier protein] → Dodecanoyl-ACP (n-C12:0ACP) + NAD+  (cytosol)
   Genes: WP_055470327.1

20. 3-oxoacyl-[acyl-carrier-protein] synthase (n-C14:0), EC 2.3.1.86
   Dodecanoyl-ACP (n-C12:0ACP) + H+ + Malonyl-[acyl-carrier protein] → 3-Oxotetradecanoyl-[acyl-carrier protein] + Acyl carrier protein + CO2  (cytosol)
   Genes: WP_055472099.1 or WP_079101682.1

21. 3-oxoacyl-[acyl-carrier-protein] reductase (n-C14:0), EC 2.3.1.86
   3-Oxotetradecanoyl-[acyl-carrier protein] + H+ + NADPH ⇌ (R)-3-Hydroxytetradecanoyl-[acyl-carrier protein] + NADP+  (cytosol)
   Genes: WP_055471422.1 or WP_055471641.1 or WP_055472728.1 or WP_055473276.1 or WP_055474058.1 or WP_079101681.1

22. 3-hydroxyacyl-[acyl-carrier-protein] dehydratase (n-C14:0), EC 4.2.1.59
   (R)-3-Hydroxytetradecanoyl-[acyl-carrier protein] → H2O + Trans-Tetradec-2-enoyl-[acyl-carrier protein]  (cytosol)

23. Enoyl-[acyl-carrier-protein] reductase (NADH) (n-C14:0), EC 2.3.1.-
   H+ + NADH + Trans-Tetradec-2-enoyl-[acyl-carrier protein] → Myristoyl-ACP (n-C14:0ACP) + NAD+  (cytosol)
   Genes: WP_055470327.1

24. 3-oxoacyl-[acyl-carrier-protein] synthase (n-C16:0), EC 2.3.1.86
   H+ + Malonyl-[acyl-carrier protein] + Myristoyl-ACP (n-C14:0ACP) → 3-Oxohexadecanoyl-[acyl-carrier protein] + Acyl carrier protein + CO2  (cytosol)
   Genes: WP_055472099.1 or WP_079101682.1

25. 3-oxoacyl-[acyl-carrier-protein] reductase (n-C16:0), EC 2.3.1.86
   3-Oxohexadecanoyl-[acyl-carrier protein] + H+ + NADPH ⇌ R-3-hydroxypalmitoyl-[acyl-carrier protein] + NADP+  (cytosol)
   Genes: WP_055471422.1 or WP_055471641.1 or WP_055472728.1 or WP_055473276.1 or WP_055474058.1 or WP_079101681.1

26. 3-hydroxyacyl-[acyl-carrier-protein] dehydratase (n-C16:0), EC 4.2.1.59
   R-3-hydroxypalmitoyl-[acyl-carrier protein] → H2O + Trans-Hexadec-2-enoyl-[acyl-carrier protein]  (cytosol)

27. Enoyl-[acyl-carrier-protein] reductase (NADH) (n-C16:0), EC 1.3.1.9
   H+ + NADH + Trans-Hexadec-2-enoyl-[acyl-carrier protein] → NAD+ + Palmitoyl-ACP (n-C16:0ACP)  (cytosol)
   Genes: WP_055470327.1

28. 3-oxoacyl-[acyl-carrier-protein] synthase (n-C18:0), EC 2.3.1.41
   H+ + Malonyl-[acyl-carrier protein] + Palmitoyl-ACP (n-C16:0ACP) → 3-Oxooctadecanoyl-[acyl-carrier protein] + Acyl carrier protein + CO2  (cytosol)
   Genes: WP_055472099.1 or WP_079101682.1

29. 3-oxoacyl-[acyl-carrier-protein] reductase (n-C18:0), EC 1.1.1.100
   3-Oxooctadecanoyl-[acyl-carrier protein] + H+ + NADPH ⇌ (R)-3-Hydroxyoctadecanoyl-[acyl-carrier protein] + NADP+  (cytosol)
   Genes: WP_055471422.1 or WP_055471641.1 or WP_055472728.1 or WP_055473276.1 or WP_055474058.1 or WP_079101681.1

30. 3-hydroxyacyl-[acyl-carrier-protein] dehydratase (n-C18:0), EC 4.2.1.61
   (R)-3-Hydroxyoctadecanoyl-[acyl-carrier protein] → H2O + Trans-octadec-2-enoyl-[acyl-carrier protein]  (cytosol)

31. Enoyl-[acyl-carrier-protein] reductase (NADH) (n-C18:0), EC 1.3.1.9
   H+ + NADH + Trans-octadec-2-enoyl-[acyl-carrier protein] → NAD+ + Octadecanoyl-ACP (n-C18:0ACP)  (cytosol)
   Genes: WP_055470327.1

32. Acyl-[acyl-carrier-protein] synthetase (n-C14:0), EC 6.2.1.20
   Acyl carrier protein + ATP + Tetradecanoate (n-C14:0) → AMP + Myristoyl-ACP (n-C14:0ACP) + Diphosphate  (cytosol)
   Genes: WP_079101565.1

33. Acyl-[acyl-carrier-protein] synthetase  (n-C14:1), EC 6.2.1.20
   Acyl carrier protein + ATP + Tetradecenoate (n-C14:1) → AMP + Diphosphate + Cis-tetradec-7-enoyl-[acyl-carrier protein] (n-C14:1)  (cytosol)
   Genes: WP_079101565.1

34. 3-oxoacyl-[acyl-carrier-protein] synthase (n-C16:1), EC 2.3.1.41
   H+ + Malonyl-[acyl-carrier protein] + Cis-tetradec-7-enoyl-[acyl-carrier protein] (n-C14:1) → 3-oxo-cis-palm-9-eoyl-[acyl-carrier protein] + Acyl carrier protein + CO2  (cytosol)
   Genes: WP_055472099.1 or WP_079101682.1

35. 3-oxoacyl-[acyl-carrier-protein] reductase (n-C16:1), EC 1.1.1.100
   3-oxo-cis-palm-9-eoyl-[acyl-carrier protein] + H+ + NADPH → (R)-3-hydroxy-cis-palm-9-eoyl-[acyl-carrier protein] + NADP+  (cytosol)
   Genes: WP_055471422.1 or WP_055471641.1 or WP_055472728.1 or WP_055473276.1 or WP_055474058.1 or WP_079101681.1

36. 3-hydroxyacyl-[acyl-carrier-protein] dehydratase (n-C16:1), EC 4.2.1.61
   (R)-3-hydroxy-cis-palm-9-eoyl-[acyl-carrier protein] → H2O + Trans-3-cis-9-palmitoleoyl-[acyl-carrier protein]  (cytosol)

37. Enoyl-[acyl-carrier-protein] reductase (NADH) (n-C16:1), EC 1.3.1.9
   H+ + NADH + Trans-3-cis-9-palmitoleoyl-[acyl-carrier protein] → Cis-hexadec-9-enoyl-[acyl-carrier protein] (n-C16:1) + NAD+  (cytosol)
   Genes: WP_055470327.1

38. 3-oxoacyl-[acyl-carrier-protein] synthase (n-C18:1), EC 2.3.1.179
   H+ + Cis-hexadec-9-enoyl-[acyl-carrier protein] (n-C16:1) + Malonyl-[acyl-carrier protein] → 3-oxo-cis-vacc-11-enoyl-[acyl-carrier protein] + Acyl carrier protein + CO2  (cytosol)
   Genes: WP_055472099.1 or WP_079101682.1

39. 3-oxoacyl-[acyl-carrier-protein] reductase (n-C18:1), EC 1.1.1.100
   3-oxo-cis-vacc-11-enoyl-[acyl-carrier protein] + H+ + NADPH → (R)-3-hydroxy-cis-vacc-11-enoyl-[acyl-carrier protein] + NADP+  (cytosol)
   Genes: WP_055471422.1 or WP_055471641.1 or WP_055472728.1 or WP_055473276.1 or WP_055474058.1 or WP_079101681.1

40. 3-hydroxyacyl-[acyl-carrier-protein] dehydratase (n-C18:1), EC 4.2.1.61
   (R)-3-hydroxy-cis-vacc-11-enoyl-[acyl-carrier protein] → H2O + Trans-3-cis-11-vacceoyl-[acyl-carrier protein]  (cytosol)

41. Enoyl-[acyl-carrier-protein] reductase (NADH) (n-C18:1), EC 1.3.1.9
   H+ + NADH + Trans-3-cis-11-vacceoyl-[acyl-carrier protein] → NAD+ + Cis-octadec-11-enoyl-[acyl-carrier protein] (n-C18:1)  (cytosol)
   Genes: WP_055470327.1

42. Acyl-[acyl-carrier-protein] synthetase  (n-C16:0), EC 6.2.1.20
   Acyl carrier protein + ATP + Hexadecanoate (n-C16:0) → AMP + Palmitoyl-ACP (n-C16:0ACP) + Diphosphate  (cytosol)
   Genes: WP_079101565.1

43. Acyl-[acyl-carrier-protein] synthetase  (n-C16:1)
   Acyl carrier protein + ATP + Hexadecenoate (n-C16:1) → AMP + Cis-hexadec-9-enoyl-[acyl-carrier protein] (n-C16:1) + Diphosphate  (cytosol)
   Genes: WP_079101565.1

44. Acyl-[acyl-carrier-protein] synthetase  (n-C18:1)
   Acyl carrier protein + ATP + Octadecenoate (n-C18:1) → AMP + Cis-octadec-11-enoyl-[acyl-carrier protein] (n-C18:1) + Diphosphate  (cytosol)
   Genes: WP_079101565.1

45. Acyl-[acyl-carrier-protein] synthetase  (n-C12:0), EC 6.2.1.
   Acyl carrier protein + ATP + Dodecanoate (n-C12:0) → AMP + Dodecanoyl-ACP (n-C12:0ACP) + Diphosphate  (cytosol)
   Genes: WP_079101565.1

46. Acyl-[acyl-carrier-protein] synthetase  (n-C10:0), EC 6.2.1.20
   Acyl carrier protein + ATP + Decanoate (n-C10:0) → AMP + Decanoyl-ACP (n-C10:0ACP) + Diphosphate  (cytosol)
   Genes: WP_079101565.1

47. Acyl-[acyl-carrier-protein] synthetase  (n-C8:0), EC 6.2.1.
   Acyl carrier protein + ATP + Octanoate (n-C8:0) → AMP + Octanoyl-ACP (n-C8:0ACP) + Diphosphate  (cytosol)
   Genes: WP_079101565.1

48. Trans-2-decenoyl-ACP isomerase
   Trans-Dec-2-enoyl-[acyl-carrier protein] ⇌ Cis-dec-3-enoyl-[acyl-carrier protein] (n-C10:1)  (cytosol)

49. 3-oxoacyl-[acyl-carrier-protein] synthase (n-C12:1), EC 2.3.1.41
   Cis-dec-3-enoyl-[acyl-carrier protein] (n-C10:1) + H+ + Malonyl-[acyl-carrier protein] → 3-oxo-cis-dodec-5-enoyl-[acyl-carrier protein] + Acyl carrier protein + CO2  (cytosol)
   Genes: WP_055472099.1 or WP_079101682.1

50. 3-oxoacyl-[acyl-carrier-protein] reductase (n-C12:1), EC 1.1.1.100
   3-oxo-cis-dodec-5-enoyl-[acyl-carrier protein] + H+ + NADPH → (R)-3-hydroxy-cis-dodec-5-enoyl-[acyl-carrier protein] + NADP+  (cytosol)
   Genes: WP_055471422.1 or WP_055471641.1 or WP_055472728.1 or WP_055473276.1 or WP_055474058.1 or WP_079101681.1

51. 3-hydroxyacyl-[acyl-carrier-protein] dehydratase (n-C12:1), EC 4.2.1.61
   (R)-3-hydroxy-cis-dodec-5-enoyl-[acyl-carrier protein] → H2O + Trans-3-cis-5-dodecenoyl-[acyl-carrier protein]  (cytosol)

52. Enoyl-[acyl-carrier-protein] reductase (NADH) (n-C12:1), EC 1.3.1.9
   H+ + NADH + Trans-3-cis-5-dodecenoyl-[acyl-carrier protein] → Cis-dodec-5-enoyl-[acyl-carrier protein] (n-C12:1) + NAD+  (cytosol)
   Genes: WP_055470327.1

53. 3-oxoacyl-[acyl-carrier-protein] synthase (n-C14:1), EC 2.3.1.41
   Cis-dodec-5-enoyl-[acyl-carrier protein] (n-C12:1) + H+ + Malonyl-[acyl-carrier protein] → 3-oxo-cis-myristol-7-eoyl-[acyl-carrier protein] + Acyl carrier protein + CO2  (cytosol)
   Genes: WP_055472099.1 or WP_079101682.1

54. 3-oxoacyl-[acyl-carrier-protein] reductase (n-C14:1), EC 1.1.1.100
   3-oxo-cis-myristol-7-eoyl-[acyl-carrier protein] + H+ + NADPH → (R)-3-hydroxy-cis-myristol-7-eoyl-[acyl-carrier protein] + NADP+  (cytosol)
   Genes: WP_055471422.1 or WP_055471641.1 or WP_055472728.1 or WP_055473276.1 or WP_055474058.1 or WP_079101681.1

55. 3-hydroxyacyl-[acyl-carrier-protein] dehydratase (n-C14:1), EC 4.2.1.61
   (R)-3-hydroxy-cis-myristol-7-eoyl-[acyl-carrier protein] → H2O + Trans-3-cis-7-myristoleoyl-[acyl-carrier protein]  (cytosol)

56. Enoyl-[acyl-carrier-protein] reductase (NADH) (n-C14:1), EC 1.3.1.9
   H+ + NADH + Trans-3-cis-7-myristoleoyl-[acyl-carrier protein] → NAD+ + Cis-tetradec-7-enoyl-[acyl-carrier protein] (n-C14:1)  (cytosol)
   Genes: WP_055470327.1

57. D-alanine-D-alanine ligase (reversible), EC 6.3.2.4
   2 D-Alanine + ATP ⇌ ADP + D-Alanyl-D-alanine + H+ + Phosphate  (cytosol)
   Genes: WP_055472351.1

58. UDP-N-acetylmuramoyl-L-alanyl-D-glutamyl-meso-2,6-diaminopimeloyl-D-alanyl-D-alanine synthetase, EC 6.3.2.10
   D-Alanyl-D-alanine + ATP + UDP-N-acetylmuramoyl-L-alanyl-D-gamma-glutamyl-meso-2,6-diaminopimelate → ADP + H+ + Phosphate + UDP-N-acetylmuramoyl-L-alanyl-D-glutamyl-meso-2,6-diaminopimeloyl-D-alanyl-D-alanine  (cytosol)
   Genes: WP_055470443.1

59. Phospho-N-acetylmuramoyl-pentapeptide-transferase (meso-2,6-diaminopimelate), EC 2.7.8.13
   Undecaprenyl phosphate + UDP-N-acetylmuramoyl-L-alanyl-D-glutamyl-meso-2,6-diaminopimeloyl-D-alanyl-D-alanine → Undecaprenyl-diphospho-N-acetylmuramoyl-L-alanyl-D-glutamyl-meso-2,6-diaminopimeloyl-D-alanyl-D-alanine + UMP  (cytosol)
   Genes: WP_055470444.1

60. UDP-N-acetylglucosamine-N-acetylmuramyl-(pentapeptide)pyrophosphoryl-undecaprenol N-acetylglucosamine transferase, EC 2.4.1.227
   UDP-N-acetyl-D-glucosamine + Undecaprenyl-diphospho-N-acetylmuramoyl-L-alanyl-D-glutamyl-meso-2,6-diaminopimeloyl-D-alanyl-D-alanine → H+ + Undecaprenyl-diphospho-N-acetylmuramoyl-(N-acetylglucosamine)-L-ala-D-glu-meso-2,6-diaminopimeloyl-D-ala-D-ala + UDP  (cytosol)
   Genes: WP_055470447.1

61. PBP substrate translocator
   Undecaprenyl-diphospho-N-acetylmuramoyl-(N-acetylglucosamine)-L-ala-D-glu-meso-2,6-diaminopimeloyl-D-ala-D-ala [cytosol] ⇌ Undecaprenyl-diphospho-N-acetylmuramoyl-(N-acetylglucosamine)-L-ala-D-glu-meso-2,6-diaminopimeloyl-D-ala-D-ala [extracellular space]
   Genes: WP_079101200.1

62. Murein polymerizing transglycosylase 2 (three linked units)
   Two linked disacharide pentapeptide murein units (uncrosslinked, middle of chain) + Undecaprenyl-diphospho-N-acetylmuramoyl-(N-acetylglucosamine)-L-ala-D-glu-meso-2,6-diaminopimeloyl-D-ala-D-ala → H+ + Three linked disacharide pentapeptide murein units (uncrosslinked, middle of chain) + Undecaprenyl diphosphate  (extracellular space)
   Genes: WP_055472205.1

63. Murein crosslinking transpeptidase 1A:(A2pm->D-ala) (periplasm)
   Three linked disacharide pentapeptide murein units (uncrosslinked, middle of chain) → 2 D-Alanine + Three disacharide linked murein units (pentapeptide crosslinked tetrapeptide (A2pm->D-ala) tetrapeptide corsslinked tetrapeptide (A2pm->D-ala)) (middle of chain)  (extracellular space)
   Genes: WP_055472205.1

64. Murein D,D-carboxypeptidase (murein5px4px4p) (periplasm), EC 3.4.16.4
   H2O + Three disacharide linked murein units (pentapeptide crosslinked tetrapeptide (A2pm->D-ala) tetrapeptide corsslinked tetrapeptide (A2pm->D-ala)) (middle of chain) → D-Alanine + Three disacharide linked murein units (tetrapeptide crosslinked tetrapeptide (A2pm->D-ala) & tetrapeptide corsslinked tetrapeptide (A2pm->D-ala)) (middle of chain)  (extracellular space)
   Genes: WP_055472054.1 or WP_079101472.1

65. Murein polymerizing transglycosylase
   2 Undecaprenyl-diphospho-N-acetylmuramoyl-(N-acetylglucosamine)-L-ala-D-glu-meso-2,6-diaminopimeloyl-D-ala-D-ala → 2 H+ + Two linked disacharide pentapeptide murein units (uncrosslinked, middle of chain) + 2 Undecaprenyl diphosphate  (extracellular space)
   Genes: WP_055472205.1

66. Murein crosslinking transpeptidase 1A:(A2pm->D-ala) (periplasm)
   Two linked disacharide pentapeptide murein units (uncrosslinked, middle of chain) → D-Alanine + Two disacharide linked murein units, pentapeptide crosslinked tetrapeptide (A2pm->D-ala) (middle of chain)  (extracellular space)
   Genes: WP_055472205.1

67. Murein D,D-carboxypeptidase (murein5px4p) (periplasm), EC 3.4.16.4
   H2O + Two disacharide linked murein units, pentapeptide crosslinked tetrapeptide (A2pm->D-ala) (middle of chain) → D-Alanine + Two disacharide linked murein units, tetrapeptide corsslinked tetrapeptide (A2pm->D-ala) (middle of chain)  (extracellular space)
   Genes: WP_055472054.1 or WP_079101472.1

68. Murein crosslinking transpeptidase 1B:(A2pm->A2pm) (periplasm)
   Two linked disacharide pentapeptide murein units (uncrosslinked, middle of chain) → D-Alanyl-D-alanine + Two disacharide linked murein units, pentapeptide corsslinked tripeptide (A2pm->A2pm) (middle of chain)  (extracellular space)
   Genes: WP_055472205.1

69. Murein D,D-carboxypeptidase (murein5p5p) (periplasm), EC 3.4.16.4
   H2O + Two linked disacharide pentapeptide murein units (uncrosslinked, middle of chain) → D-Alanine + Two linked disacharide pentapeptide and tetrapeptide murein units (uncrosslinked, middle of chain)  (extracellular space)
   Genes: WP_055472054.1 or WP_079101472.1

70. Murein D,D-carboxypeptidase (murein5p4p) (periplasm), EC 3.4.16.4
   H2O + Two linked disacharide pentapeptide and tetrapeptide murein units (uncrosslinked, middle of chain) → D-Alanine + Two linked disacharide tetrapeptide murein units (uncrosslinked, middle of chain)  (extracellular space)
   Genes: WP_055472054.1 or WP_079101472.1

71. Fatty-acid-CoA ligase (decanoate transport via vectoral Co-A coupling)
   ATP [cytosol] + CoA [cytosol] + Decanoate (n-C10:0) [periplasm] + H+ [periplasm] → AMP [cytosol] + Decanoyl-CoA (n-C10:0CoA) [cytosol] + H+ [cytosol] + Diphosphate [cytosol]
   Genes: WP_055470325.1 or WP_055470940.1 or WP_055472119.1 or WP_055472414.1 or WP_055472799.1

72. Fatty-acid-CoA thioesterase (decanoate), EC 3.1.2.2
   Decanoyl-CoA (n-C10:0CoA) + H2O → CoA + Decanoate (n-C10:0) + H+  (cytosol)
   Genes: WP_055472190.1

73. Fatty-acid-CoA ligase (dodecanoate transport via vectoral Co-A coupling)
   ATP [cytosol] + CoA [cytosol] + Dodecanoate (n-C12:0) [periplasm] + H+ [periplasm] → AMP [cytosol] + Dodecanoyl-CoA (n-C12:0CoA) [cytosol] + H+ [cytosol] + Diphosphate [cytosol]
   Genes: WP_055470325.1 or WP_055470940.1 or WP_055472119.1 or WP_055472414.1 or WP_055472799.1

74. Fatty-acid-CoA thioesterase (dodecanoate), EC 3.1.2.2
   Dodecanoyl-CoA (n-C12:0CoA) + H2O → CoA + Dodecanoate (n-C12:0) + H+  (cytosol)
   Genes: WP_055472190.1

75. Fatty-acid-CoA ligase (tetradecanoate transport via vectoral Co-A coupling)
   ATP [cytosol] + CoA [cytosol] + H+ [periplasm] + Tetradecanoate (n-C14:0) [periplasm] → AMP [cytosol] + H+ [cytosol] + Diphosphate [cytosol] + Tetradecanoyl-CoA (n-C14:0CoA) [cytosol]
   Genes: WP_055470325.1 or WP_055470940.1 or WP_055472119.1 or WP_055472414.1 or WP_055472799.1

76. Fatty-acid-CoA thioesterase (tetradecanoate), EC 3.1.2.2
   H2O + Tetradecanoyl-CoA (n-C14:0CoA) → CoA + H+ + Tetradecanoate (n-C14:0)  (cytosol)
   Genes: WP_055472190.1 or WP_055473705.1

77. Fatty-acid-CoA ligase (tetradecenoate transport via vectoral Co-A coupling)
   ATP [cytosol] + CoA [cytosol] + H+ [periplasm] + Tetradecenoate (n-C14:1) [periplasm] → AMP [cytosol] + H+ [cytosol] + Diphosphate [cytosol] + Tetradecenoyl-CoA (n-C14:1CoA) [cytosol]
   Genes: WP_055470325.1 or WP_055470940.1 or WP_055472119.1 or WP_055472414.1

78. Fatty-acid-CoA thioesterase (tetradecenoate)
   H2O + Tetradecenoyl-CoA (n-C14:1CoA) → CoA + H+ + Tetradecenoate (n-C14:1)  (cytosol)
   Genes: WP_055472190.1

79. Fatty-acid-CoA ligase (hexadecanoate transport via vectoral Co-A coupling)
   ATP [cytosol] + CoA [cytosol] + H+ [periplasm] + Hexadecanoate (n-C16:0) [periplasm] → AMP [cytosol] + H+ [cytosol] + Palmitoyl-CoA (n-C16:0CoA) [cytosol] + Diphosphate [cytosol]
   Genes: WP_055470325.1 or WP_055470940.1 or WP_055472119.1 or WP_055472414.1 or WP_055472799.1

80. Fatty-acid-CoA thioesterase (hexadecanoate), EC 3.1.2.22
   H2O + Palmitoyl-CoA (n-C16:0CoA) → CoA + H+ + Hexadecanoate (n-C16:0)  (cytosol)
   Genes: WP_055472190.1 or WP_055473705.1

81. Fatty-acid-CoA ligase (hexadecenoate transport via vectoral Co-A coupling)
   ATP [cytosol] + CoA [cytosol] + H+ [periplasm] + Hexadecenoate (n-C16:1) [periplasm] → AMP [cytosol] + H+ [cytosol] + Hexadecenoyl-CoA (n-C16:1CoA) [cytosol] + Diphosphate [cytosol]
   Genes: WP_055470325.1 or WP_055470940.1 or WP_055472119.1 or WP_055472414.1

82. Fatty-acid-CoA thioesterase (hexadecenoate)
   H2O + Hexadecenoyl-CoA (n-C16:1CoA) → CoA + H+ + Hexadecenoate (n-C16:1)  (cytosol)
   Genes: WP_055472190.1 or WP_055473705.1

83. Fatty-acid-CoA ligase (octadecanoate transport via vectoral Co-A coupling)
   ATP [cytosol] + CoA [cytosol] + H+ [periplasm] + Octadecanoate (n-C18:0) [periplasm] → AMP [cytosol] + H+ [cytosol] + Diphosphate [cytosol] + Stearoyl-CoA (n-C18:0CoA) [cytosol]
   Genes: WP_055470325.1 or WP_055470940.1 or WP_055472119.1 or WP_055472414.1

84. Fatty-acid-CoA thioesterase (octadecanoate), EC 3.1.2.2
   H2O + Stearoyl-CoA (n-C18:0CoA) → CoA + H+ + Octadecanoate (n-C18:0)  (cytosol)
   Genes: WP_055472190.1

85. Fatty-acid-CoA ligase (octadecenoate transport via vectoral Co-A coupling)
   ATP [cytosol] + CoA [cytosol] + H+ [periplasm] + Octadecenoate (n-C18:1) [periplasm] → AMP [cytosol] + H+ [cytosol] + Octadecenoyl-CoA (n-C18:1CoA) [cytosol] + Diphosphate [cytosol]
   Genes: WP_055470325.1 or WP_055470940.1 or WP_055472119.1 or WP_055472414.1

86. Fatty-acid-CoA thioesterase (octadecenoate)
   H2O + Octadecenoyl-CoA (n-C18:1CoA) → CoA + H+ + Octadecenoate (n-C18:1)  (cytosol)
   Genes: WP_055472190.1

87. Fatty-acid-CoA ligase (hexanoate transport via vectoral Co-A coupling)
   ATP [cytosol] + CoA [cytosol] + H+ [periplasm] + Hexanoate (n-C6:0) [periplasm] → AMP [cytosol] + H+ [cytosol] + Hexanoyl-CoA (n-C6:0CoA) [cytosol] + Diphosphate [cytosol]
   Genes: WP_055470325.1 or WP_055470940.1 or WP_055472119.1 or WP_055472414.1 or WP_055472799.1

88. Fatty-acid-CoA thioesterase (hexanoate)
   H2O + Hexanoyl-CoA (n-C6:0CoA) → CoA + H+ + Hexanoate (n-C6:0)  (cytosol)
   Genes: WP_055472190.1

89. Fatty-acid-CoA ligase (octanoate transport via vectoral Co-A coupling)
   ATP [cytosol] + CoA [cytosol] + H+ [periplasm] + Octanoate (n-C8:0) [periplasm] → AMP [cytosol] + H+ [cytosol] + Octanoyl-CoA (n-C8:0CoA) [cytosol] + Diphosphate [cytosol]
   Genes: WP_055470325.1 or WP_055470940.1 or WP_055472119.1 or WP_055472414.1 or WP_055472799.1

90. Fatty-acid-CoA thioesterase (octanoate)
   H2O + Octanoyl-CoA (n-C8:0CoA) → CoA + H+ + Octanoate (n-C8:0)  (cytosol)
   Genes: WP_055472190.1

91. Glucosamine-1-phosphate N-acetyltransferase, EC 2.3.1.157
   Acetyl-CoA + D-Glucosamine 1-phosphate → N-Acetyl-D-glucosamine 1-phosphate + CoA + H+  (cytosol)
   Genes: WP_055470752.1 or WP_055473737.1 or WP_079101017.1

92. UDP-N-acetylglucosamine diphosphorylase, EC 2.7.7.23
   N-Acetyl-D-glucosamine 1-phosphate + H+ + UTP → Diphosphate + UDP-N-acetyl-D-glucosamine  (cytosol)
   Genes: WP_055470752.1 or WP_055473737.1 or WP_079101017.1

93. UDP-N-acetylglucosamine 1-carboxyvinyltransferase, EC 2.5.1.7
   Phosphoenolpyruvate + UDP-N-acetyl-D-glucosamine → Phosphate + UDP-N-acetyl-3-O-(1-carboxyvinyl)-D-glucosamine  (cytosol)
   Genes: WP_055470901.1 or WP_055473632.1

94. UDP-N-acetylenolpyruvoylglucosamine reductase, EC 1.3.1.98
   H+ + NADPH + UDP-N-acetyl-3-O-(1-carboxyvinyl)-D-glucosamine → NADP+ + UDP-N-acetylmuramate  (cytosol)
   Genes: WP_055471146.1

95. UDP-N-acetylmuramoyl-L-alanine synthetase, EC 6.3.2.8
   L-Alanine + ATP + UDP-N-acetylmuramate → ADP + H+ + Phosphate + UDP-N-acetylmuramoyl-L-alanine  (cytosol)
   Genes: WP_055473906.1

96. UDP-N-acetylmuramoyl-L-alanyl-D-glutamate synthetase, EC 6.3.2.9
   ATP + D-Glutamate + UDP-N-acetylmuramoyl-L-alanine → ADP + H+ + Phosphate + UDP-N-acetylmuramoyl-L-alanyl-D-glutamate  (cytosol)
   Genes: WP_055470445.1

97. UDP-N-acetylmuramoyl-L-alanyl-D-glutamyl-meso-2,6-diaminopimelate synthetase, EC 6.3.2.13
   Meso-2,6-Diaminoheptanedioate + ATP + UDP-N-acetylmuramoyl-L-alanyl-D-glutamate → ADP + H+ + Phosphate + UDP-N-acetylmuramoyl-L-alanyl-D-gamma-glutamyl-meso-2,6-diaminopimelate  (cytosol)
   Genes: WP_055470442.1 or WP_055474092.1

98. UTP-glucose-1-phosphate uridylyltransferase (irreversible), EC 2.7.7.9
   D-Glucose 1-phosphate + H+ + UTP → Diphosphate + UDPglucose  (cytosol)
   Genes: WP_055472998.1

99. UDPglucose 6-dehydrogenase, EC 1.1.1.22
   H2O + 2 NAD+ + UDPglucose → 3 H+ + 2 NADH + UDP-D-glucuronate  (cytosol)
   Genes: WP_055473152.1 or WP_055473702.1

100. Glutamine-fructose-6-phosphate transaminase, EC 2.6.1.16
   D-Fructose 6-phosphate + L-Glutamine → D-Glucosamine 6-phosphate + L-Glutamate  (cytosol)
   Genes: WP_055472177.1 or WP_055474128.1

101. Phosphoglucosamine mutase, EC 5.4.2.10
   D-Glucosamine 1-phosphate ⇌ D-Glucosamine 6-phosphate  (cytosol)

102. Glutamate racemase, EC 5.1.1.3
   D-Glutamate ⇌ L-Glutamate  (cytosol)
   Genes: WP_055474047.1

103. Murein D,D-carboxypeptidase (murein5p3p) (periplasm), EC 3.4.16.4
   H2O + Two linked disacharide pentapeptide and tripeptide murein units (uncrosslinked, middle of chain) → D-Alanine + Two linked disacharide tetrapeptide and tripeptide murein units (uncrosslinked, middle of chain)  (extracellular space)
   Genes: WP_055472054.1 or WP_079101472.1

104. Myo-inositol 1-phosphatase, EC 3.1.3.25
   H2O + 1D-myo-Inositol 1-phosphate → Myo-Inositol + Phosphate  (cytosol)
   Genes: WP_079101732.1

105. Undecaprenyl-diphosphatase
   H2O + Undecaprenyl diphosphate → H+ + Phosphate + Undecaprenyl phosphate  (cytosol)
   Genes: WP_055471446.1 or WP_055474089.1

106. GDP-mannose phyrophosphatase, EC 3.6.1.21
   GDP-D-mannose + H2O → GMP + 2 H+ + D-Mannose 1-phosphate  (cytosol)

107. Mannose-1-phosphate guanylyltransferase (GDP), EC 2.7.7.22
   GDP + H+ + D-Mannose 1-phosphate → GDP-D-mannose + Phosphate  (cytosol)
   Genes: WP_055471010.1

Genes: WP_055471422.1, WP_055471641.1, WP_055472728.1, WP_055473276.1, WP_055474058.1, WP_079101681.1, WP_055472099.1, WP_079101682.1, WP_079101565.1, WP_055472351.1, WP_055470327.1, WP_055472190.1, WP_055473705.1, WP_055470325.1, WP_055470940.1, WP_055472119.1, WP_055472414.1, WP_055472799.1, WP_055470752.1, WP_055473737.1, WP_079101017.1, WP_055472998.1, WP_055472177.1, WP_055474128.1, WP_055474047.1, WP_055471010.1, WP_055472205.1, WP_055472054.1, WP_079101472.1, WP_079101732.1, WP_055470444.1, WP_055470442.1, WP_055474092.1, WP_079101200.1, WP_055470901.1, WP_055473632.1, WP_055470447.1, WP_055470445.1, WP_055473906.1, WP_055471146.1, WP_055471446.1, WP_055474089.1, WP_055473152.1, WP_055473702.1, WP_055470443.1